# Coenzyme metabolism > molybdenum cofactor biosynthesis > molybdopterin biosynthesis > molybdopterin synthase complex > catalytic component CNX6

Organism: Solanum tuberosum
Source: MapMan bin assignment (PLAZA 5.0)

Genes assigned to this bin (1):
- LOC102591732 (molybdopterin synthase catalytic subunit)

Identifier: 7.1.2.2.1
Parent bin: Coenzyme metabolism > molybdenum cofactor biosynthesis > molybdopterin biosynthesis > molybdopterin synthase complex
